One subsystem of AGORA2 Brachyspira aalborgi PC2022III, a genome-scale metabolic model of Brachyspira aalborgi PC2022III, version 2.01: 3 reactions and 4 genes.

1. Acetoacetyl Coenzyme A:Acetate Coa-Transferase, EC 6.2.1.16
   Acetoacetate + ATP + CoA -> Acetoacetyl-CoA + AMP + Diphosphate  (cytosol)
   Genes: unknown gene and (Brachyspira_aalborgi_PC2022III__.RAST.CDS.826 or Brachyspira_aalborgi_PC2022III__.RAST.CDS.2288)

2. Phosphate acetyltransferase, EC 2.3.1.8
   phosphate + Propanoyl-CoA -> CoA + Propanoyl phosphate  (cytosol)
   Genes: Brachyspira_aalborgi_PC2022III__.RAST.CDS.35

3. Propionate kinase, EC 2.7.2.1
   ADP + Propanoyl phosphate <-> ATP + Propionate  (cytosol)
   Genes: Brachyspira_aalborgi_PC2022III__.RAST.CDS.1237

Genes: Brachyspira_aalborgi_PC2022III__.RAST.CDS.826, Brachyspira_aalborgi_PC2022III__.RAST.CDS.2288, Brachyspira_aalborgi_PC2022III__.RAST.CDS.1237, Brachyspira_aalborgi_PC2022III__.RAST.CDS.35

Subsystem: Propanoate metabolism